# Valine, leucine and isoleucine degradation - Drosophila simulans
KEGG pathway dsi00280
Organism: Drosophila simulans (Eukaryotes > Animals > Insects > Diptera)
Genes are placed on KEGG's reference pathway by orthology. The organism may not use every step.
Class: Metabolism > Amino acid metabolism

## Leucine degradation, leucine => acetoacetate + acetyl-CoA (module M00036, complete in this genome)
1) L-Leucine <=> 4-Methyl-2-oxopentanoate. L-Leucine + 2-Oxoglutarate <=> 4-Methyl-2-oxopentanoate + L-Glutamate (R01090, EC 2.6.1.42). Catalysed by branched-chain amino acid aminotransferase: Dsim_GD17125 (Dsimw501_GD17125).
2) 4-Methyl-2-oxopentanoate + Enzyme N6-(lipoyl)lysine => [Dihydrolipoyllysine-residue (2-methylpropanoyl)transferase] S-(3-methylbutanoyl)dihydrolipoyllysine. 4-Methyl-2-oxopentanoate + Thiamin diphosphate <=> 3-Methyl-1-hydroxybutyl-ThPP + CO2 (R07601, EC 1.2.4.4). Catalysed by 2-oxoisovalerate dehydrogenase E1 component subunit alpha: Dsim_GD18623 (Dsimw501_GD18623); 2-oxoisovalerate dehydrogenase E1 component subunit beta: Dsim_GD17911 (Dsimw501_GD17911). Then: 3-Methyl-1-hydroxybutyl-ThPP + Enzyme N6-(lipoyl)lysine <=> [Dihydrolipoyllysine-residue (2-methylpropanoyl)transferase] S-(3-methylbutanoyl)dihydrolipoyllysine + Thiamin diphosphate (R07602, EC 1.2.4.4). Catalysed by 2-oxoisovalerate dehydrogenase E1 component subunit alpha: Dsim_GD18623; 2-oxoisovalerate dehydrogenase E1 component subunit beta: Dsim_GD17911.
3) [Dihydrolipoyllysine-residue (2-methylpropanoyl)transferase] S-(3-methylbutanoyl)dihydrolipoyllysine => 3-Methylbutanoyl-CoA + Enzyme N6-(dihydrolipoyl)lysine. 3-Methylbutanoyl-CoA + Enzyme N6-(dihydrolipoyl)lysine <=> CoA + [Dihydrolipoyllysine-residue (2-methylpropanoyl)transferase] S-(3-methylbutanoyl)dihydrolipoyllysine (R04097, EC 2.3.1.168). Catalysed by 2-oxoisovalerate dehydrogenase E2 component (dihydrolipoyl transacylase): Dsim_GD17193 (Dsimw501_GD17193).
4) Enzyme N6-(dihydrolipoyl)lysine => Enzyme N6-(lipoyl)lysine. Enzyme N6-(dihydrolipoyl)lysine + NAD+ <=> Enzyme N6-(lipoyl)lysine + NADH + H+ (R07618, EC 1.8.1.4). Catalysed by dihydrolipoyl dehydrogenase: Dsim_GD14729 (Dsimw501_GD14729).
5) From the product of step 3: 3-Methylbutanoyl-CoA => 3-Methylcrotonyl-CoA. 3-Methylbutanoyl-CoA + FAD <=> 3-Methylcrotonyl-CoA + FADH2 (R04095, EC 1.3.8.4, 1.3.8.7). Catalysed by acyl-CoA dehydrogenase: Dsim_GD14030 (Dsimw501_GD14030); isovaleryl-CoA dehydrogenase: Dsim_GD12977 (Dsimw501_GD12977).
6) 3-Methylcrotonyl-CoA => 3-Methylglutaconyl-CoA. ATP + 3-Methylcrotonyl-CoA + HCO3- <=> ADP + Orthophosphate + 3-Methylglutaconyl-CoA (R04138, EC 6.4.1.4). Catalysed by 3-methylcrotonyl-CoA carboxylase alpha subunit: Dsim_GD16261 (Dsimw501_GD16261); 3-methylcrotonyl-CoA carboxylase beta subunit: Dsim_GD10422 (Dsimw501_GD10422).
7) 3-Methylglutaconyl-CoA <=> (S)-3-Hydroxy-3-methylglutaryl-CoA. (S)-3-Hydroxy-3-methylglutaryl-CoA <=> 3-Methylglutaconyl-CoA + H2O (R02085, EC 4.2.1.18). Catalysed by methylglutaconyl-CoA hydratase: Dsim_GD25824 (Dsimw501_GD25824).
8) (S)-3-Hydroxy-3-methylglutaryl-CoA => Acetoacetate. (S)-3-Hydroxy-3-methylglutaryl-CoA <=> Acetyl-CoA + Acetoacetate (R01360, EC 4.1.3.4). Catalysed by hydroxymethylglutaryl-CoA lyase: Dsim_GD26827 (Dsimw501_GD26827).

## Further reactions
* 3-Methyl-2-oxobutanoic acid + Thiamin diphosphate => 2-Methyl-1-hydroxypropyl-ThPP. 3-Methyl-2-oxobutanoic acid + Thiamin diphosphate <=> 2-Methyl-1-hydroxypropyl-ThPP + CO2 (R07599, EC 1.2.4.4). Catalysed by 2-oxoisovalerate dehydrogenase E1 component subunit alpha: Dsim_GD18623; 2-oxoisovalerate dehydrogenase E1 component subunit beta: Dsim_GD17911.
* 2-Methyl-1-hydroxypropyl-ThPP + Enzyme N6-(lipoyl)lysine <=> [Dihydrolipoyllysine-residue (2-methylpropanoyl)transferase] S-(2-methylpropanoyl)dihydrolipoyllysine + Thiamin diphosphate (R07600, EC 1.2.4.4). Catalysed by 2-oxoisovalerate dehydrogenase E1 component subunit alpha: Dsim_GD18623; 2-oxoisovalerate dehydrogenase E1 component subunit beta: Dsim_GD17911.
* (S)-3-Methyl-2-oxopentanoic acid + Thiamin diphosphate => 2-Methyl-1-hydroxybutyl-ThPP. (S)-3-Methyl-2-oxopentanoic acid + Thiamin diphosphate <=> 2-Methyl-1-hydroxybutyl-ThPP + CO2 (R07603, EC 1.2.4.4). Catalysed by 2-oxoisovalerate dehydrogenase E1 component subunit alpha: Dsim_GD18623; 2-oxoisovalerate dehydrogenase E1 component subunit beta: Dsim_GD17911.
* Enzyme N6-(lipoyl)lysine + 2-Methyl-1-hydroxybutyl-ThPP => [Dihydrolipoyllysine-residue (2-methylpropanoyl)transferase] S-(2-methylbutanoyl)dihydrolipoyllysine + Thiamin diphosphate. 2-Methyl-1-hydroxybutyl-ThPP + Enzyme N6-(lipoyl)lysine <=> [Dihydrolipoyllysine-residue (2-methylpropanoyl)transferase] S-(2-methylbutanoyl)dihydrolipoyllysine + Thiamin diphosphate (R07604, EC 1.2.4.4). Catalysed by 2-oxoisovalerate dehydrogenase E1 component subunit alpha: Dsim_GD18623; 2-oxoisovalerate dehydrogenase E1 component subunit beta: Dsim_GD17911.
* [Dihydrolipoyllysine-residue (2-methylpropanoyl)transferase] S-(2-methylbutanoyl)dihydrolipoyllysine => (S)-2-Methylbutanoyl-CoA + Enzyme N6-(dihydrolipoyl)lysine. (S)-2-Methylbutanoyl-CoA + Enzyme N6-(dihydrolipoyl)lysine <=> CoA + [Dihydrolipoyllysine-residue (2-methylpropanoyl)transferase] S-(2-methylbutanoyl)dihydrolipoyllysine (R03174, EC 2.3.1.168). Catalysed by 2-oxoisovalerate dehydrogenase E2 component (dihydrolipoyl transacylase): Dsim_GD17193.
* (S)-2-Methylbutanoyl-CoA => 2-Methylbut-2-enoyl-CoA. (S)-2-Methylbutanoyl-CoA + Acceptor <=> 2-Methylbut-2-enoyl-CoA + Reduced acceptor (R03172, EC 1.3.8.1, 1.3.8.5, 1.3.8.7). Catalysed by butyryl-CoA dehydrogenase: Dsim_GD19319 (Dsimw501_GD19319), Dsim_GD20592 (Dsimw501_GD20592); acyl-CoA dehydrogenase: Dsim_GD14030; short-chain 2-methylacyl-CoA dehydrogenase: Dsim_GD12323 (Dsimw501_GD12323).
* 2-Methylbut-2-enoyl-CoA => (2S,3S)-3-Hydroxy-2-methylbutanoyl-CoA. (2S,3S)-3-Hydroxy-2-methylbutanoyl-CoA <=> 2-Methylbut-2-enoyl-CoA + H2O (R04204, EC 4.2.1.17). Catalysed by enoyl-CoA hydratase: Dsim_GD25738 (Dsimw501_GD25738); enoyl-CoA hydratase / long-chain 3-hydroxyacyl-CoA dehydrogenase: Dsim_GD22351 (Dsimw501_GD22351).
* (2S,3S)-3-Hydroxy-2-methylbutanoyl-CoA <=> 2-Methylacetoacetyl-CoA. (2S,3S)-3-Hydroxy-2-methylbutanoyl-CoA + NAD+ <=> 2-Methylacetoacetyl-CoA + NADH + H+ (R04203, EC 1.1.1.178, 1.1.1.35). Catalysed by 3-hydroxyacyl-CoA dehydrogenase / 3-hydroxy-2-methylbutyryl-CoA dehydrogenase: Dsim_GD17383 (Dsimw501_GD17383).
* 2-Methylacetoacetyl-CoA => Propanoyl-CoA + Acetyl-CoA. Propanoyl-CoA + Acetyl-CoA <=> CoA + 2-Methylacetoacetyl-CoA (R00927, EC 2.3.1.16). Catalysed by acetyl-CoA acyltransferase 2: Dsim_GD23636 (Dsimw501_GD23636); acetyl-CoA acyltransferase: Dsim_GD25003 (Dsimw501_GD25003).
* Acetyl-CoA <=> Acetoacetyl-CoA. 2 Acetyl-CoA <=> CoA + Acetoacetyl-CoA (R00238, EC 2.3.1.16, 2.3.1.9). Catalysed by acetyl-CoA C-acetyltransferase: Dsim_GD24579 (Dsimw501_GD24579), Dsim_GD13606 (Dsimw501_GD13606); acetyl-CoA acyltransferase 2: Dsim_GD23636; acetyl-CoA acyltransferase: Dsim_GD25003.
* Acetyl-CoA + Acetoacetyl-CoA => (S)-3-Hydroxy-3-methylglutaryl-CoA. (S)-3-Hydroxy-3-methylglutaryl-CoA + CoA <=> Acetyl-CoA + H2O + Acetoacetyl-CoA (R01978, EC 2.3.3.10). Catalysed by hydroxymethylglutaryl-CoA synthase: Dsim_Hmgs (Dsimw501_GD11187).
* [Dihydrolipoyllysine-residue (2-methylpropanoyl)transferase] S-(2-methylpropanoyl)dihydrolipoyllysine => 2-Methylpropanoyl-CoA + Enzyme N6-(dihydrolipoyl)lysine. 2-Methylpropanoyl-CoA + Enzyme N6-(dihydrolipoyl)lysine <=> CoA + [Dihydrolipoyllysine-residue (2-methylpropanoyl)transferase] S-(2-methylpropanoyl)dihydrolipoyllysine (R02662, EC 2.3.1.168). Catalysed by 2-oxoisovalerate dehydrogenase E2 component (dihydrolipoyl transacylase): Dsim_GD17193.
* 2-Methylpropanoyl-CoA => 2-Methylprop-2-enoyl-CoA. 2-Methylpropanoyl-CoA + Acceptor <=> 2-Methylprop-2-enoyl-CoA + Reduced acceptor (R02661, EC 1.3.8.1, 1.3.8.5, 1.3.8.7). Catalysed by butyryl-CoA dehydrogenase: Dsim_GD19319, Dsim_GD20592; acyl-CoA dehydrogenase: Dsim_GD14030; short-chain 2-methylacyl-CoA dehydrogenase: Dsim_GD12323.
* 2-Methylprop-2-enoyl-CoA => (S)-3-Hydroxyisobutyryl-CoA. 2-Methylprop-2-enoyl-CoA + H2O <=> (S)-3-Hydroxyisobutyryl-CoA (R04224, EC 4.2.1.17). Catalysed by enoyl-CoA hydratase: Dsim_GD25738; enoyl-CoA hydratase / long-chain 3-hydroxyacyl-CoA dehydrogenase: Dsim_GD22351.
* (S)-3-Hydroxyisobutyryl-CoA => (S)-3-Hydroxyisobutyrate. (S)-3-Hydroxyisobutyryl-CoA + H2O <=> CoA + (S)-3-Hydroxyisobutyrate (R05064, EC 3.1.2.4). Catalysed by 3-hydroxyisobutyryl-CoA hydrolase: Dsim_GD19018 (Dsimw501_GD19018).
* (S)-3-Hydroxyisobutyrate <=> (S)-Methylmalonate semialdehyde. (S)-3-Hydroxyisobutyrate + NAD+ <=> (S)-Methylmalonate semialdehyde + NADH + H+ (R05066, EC 1.1.1.31). Catalysed by 3-hydroxyisobutyrate/3-hydroxypropionate dehydrogenase: Dsim_GD25359 (Dsimw501_GD25359).
* (S)-Methylmalonate semialdehyde => Methylmalonate. (S)-Methylmalonate semialdehyde + NAD+ + H2O <=> Methylmalonate + NADH + H+ (R03869, EC 1.2.1.3). Catalysed by aldehyde dehydrogenase (NAD+): Dsim_GD23600 (Dsimw501_GD23600), Dsim_GD18107 (Dsimw501_GD18107); aldehyde dehydrogenase family 7 member A1: Dsim_GD12292 (Dsimw501_GD12292).
* Methylmalonate => (R)-Methylmalonyl-CoA. Methylmalonate + CoA + ATP <=> (R)-Methylmalonyl-CoA + AMP + Diphosphate (R03383, EC 6.2.1.-). Catalysed by malonyl-CoA/methylmalonyl-CoA synthetase: Dsim_GD16841 (Dsimw501_GD16841).
* 3-Methylcrotonyl-CoA <=> 3-Hydroxyisovaleryl-CoA. 3-Hydroxyisovaleryl-CoA <=> 3-Methylcrotonyl-CoA + H2O (R04137, EC 4.2.1.17). Catalysed by enoyl-CoA hydratase: Dsim_GD25738; enoyl-CoA hydratase / long-chain 3-hydroxyacyl-CoA dehydrogenase: Dsim_GD22351.
* Acetoacetate <=> Acetoacetyl-CoA. Succinyl-CoA + Acetoacetate <=> Succinate + Acetoacetyl-CoA (R00410, EC 2.8.3.5). Catalysed by 3-oxoacid CoA-transferase: Dsim_GD13661 (Dsimw501_GD13661).
* L-Valine <=> 3-Methyl-2-oxobutanoic acid. L-Valine + 2-Oxoglutarate <=> 3-Methyl-2-oxobutanoic acid + L-Glutamate (R01214, EC 2.6.1.42). Catalysed by branched-chain amino acid aminotransferase: Dsim_GD17125.
* (R)-3-Amino-2-methylpropanoate <=> 2-Methyl-3-oxopropanoate. (R)-3-Amino-2-methylpropanoate + Pyruvate <=> 2-Methyl-3-oxopropanoate + L-Alanine (R02050, EC 2.6.1.40). Catalysed by alanine-glyoxylate transaminase / (R)-3-amino-2-methylpropionate-pyruvate transaminase: Dsim_GD12056 (Dsimw501_GD12056).
* 2-Methyl-3-oxopropanoate => Propanoyl-CoA. 2-Methyl-3-oxopropanoate + CoA + NAD+ <=> Propanoyl-CoA + CO2 + NADH + H+ (R00922, EC 1.2.1.27). Catalysed by malonate-semialdehyde dehydrogenase (acetylating) / methylmalonate-semialdehyde dehydrogenase: Dsim_GD16476 (Dsimw501_GD16476).
* L-Isoleucine <=> (S)-3-Methyl-2-oxopentanoic acid. L-Isoleucine + 2-Oxoglutarate <=> (S)-3-Methyl-2-oxopentanoic acid + L-Glutamate (R02199, EC 2.6.1.42). Catalysed by branched-chain amino acid aminotransferase: Dsim_GD17125.
* L-3-Aminoisobutanoate <=> (S)-Methylmalonate semialdehyde. L-3-Aminoisobutanoate + 2-Oxoglutarate <=> (S)-Methylmalonate semialdehyde + L-Glutamate (R04188, EC 2.6.1.22). Catalysed by 4-aminobutyrate aminotransferase / (S)-3-amino-2-methylpropionate transaminase: Dsim_GD12233 (Dsimw501_GD12233).

## Modules complete in this genome
* Leucine degradation, leucine => acetoacetate + acetyl-CoA (M00036)
